Organism: Capsicum annuum
Source: MapMan bin assignment (PLAZA 5.0)

Genes assigned to this bin (1):
- CAN.G981.23

MapMan bin: Protein modification > lipidation > glycophosphatidylinositol (GPI) anchor addition > GPI transamidase complex > component PIG-U
Identifier: 18.3.4.2.4
Parent bin: Protein modification > lipidation > glycophosphatidylinositol (GPI) anchor addition > GPI transamidase complex
